Carbohydrate-active enzymes of one genome, by CAZy family (JGI protein ids).
Glycoside Hydrolases (GH) in 280 proteins; GlycosylTransferases (GT) in 94 proteins; Polysaccharide Lyases (PL) in 17 proteins; Carbohydrate Esterases (CE) in 33 proteins; Auxiliary Activitys (AA) in 102 proteins; Carbohydrate-Binding Modules (CBM) in 58 proteins

GH1 (2): 208759; 399031
GH2 (9): 183465; 170143; 1068; 122187; 394694; 372207; 334511; 213531; 252757
GH3 (14): 397578; 315157; 86764; 336959; 76968; 382214; 370865; 386633; 268712; 352505; 349113; 88909; 302917; 344245
GH5 (14): 333689; 233940; 19107; 391203; 335834; 138450; 347976; 26133; 358646; 374548; 373535; 263837; 257831; 235804
GH6 (1): 96868
GH7 (4): 376828; 109278; 181381; 213917
GH7+CBM1 (1): 408390
GH10 (1): 305212
GH10+CBM1 (1): 8084
GH11 (3): 381417; 380503; 162395
GH11+CBM1 (1): 338282
GH12 (3): 287611; 372822; 721
GH13 (2): 170362; 15970
GH13+CBM20 (1): 367160
GH13+GH133 (1): 346112
GH15 (1): 346080
GH15+CBM20 (2): 339934; 301052
GH16 (14): 239645; 395657; 383799; 178324; 279245; 328196; 20526; 382691; 255149; 121724; 218334; 83404; 391962; 218495
GH16+CBM1 (1): 407518
GH17 (6): 251085; 345546; 403814; 373438; 382157; 275274
GH18 (14): 395620; 380880; 126762; 404640; 343060; 133805; 11496; 44594; 400510; 355657; 401720; 341051; 410821; 387352
GH18+CBM1 (2): 234430; 388416
GH20 (3): 382689; 386147; 402668
GH24 (1): 400238
GH25 (1): 372320
GH27 (1): 51498
GH27+CBM35 (1): 118752
GH28 (12): 403816; 382445; 404622; 348586; 394162; 108554; 410255; 386988; 385011; 225906; 258898; 328029
GH29 (1): 385222
GH30 (4): 370825; 388848; 405912; 376948
GH30+CBM1 (1): 369109
GH31 (6): 213535; 65495; 359369; 393121; 51624; 4084
GH32 (1): 338483
GH35 (2): 382462; 350716
GH36 (2): 368366; 398836
GH37 (2): 396723; 165774
GH38 (1): 340790
GH43 (11): 347680; 124; 393472; 159638; 113556; 352747; 225829; 371983; 407165; 353576; 400852
GH43+CBM35 (3): 374950; 403779; 359367
GH43+CBM91 (3): 348729; 16220; 386275
GH43+CBMnc (3): 252276; 362207; 20506
GH45 (4): 259862; 389687; 411216; 407328
GH47 (7): 388943; 356866; 33004; 375213; 183803; 334963; 155986
GH49 (1): 164135
GH51 (1): 289808
GH53 (1): 410551
GH54 (1): 409988
GH54+CBM42 (3): 377424; 98542; 296396
GH55 (8): 397687; 182865; 395593; 410476; 344214; 179151; 23292; 387291
GH62 (1): 352588
GH63 (1): 386917
GH64 (6): 374782; 338646; 411023; 172862; 404756; 382440
GH67 (1): 298208
GH71 (4): 382907; 383117; 374307; 374301
GH72 (3): 391342; 360144; 295706
GH72+CBM43 (2): 203736; 21030
GH74+CBM1 (1): 352907
GH76 (10): 87267; 377729; 274412; 406894; 205349; 62375; 60021; 142672; 272466; 343368
GH76+CBM13 (1): 368091
GH78 (4): 180683; 126538; 381353; 142051
GH79 (6): 27872; 283903; 397632; 4860; 379806; 354160
GH81 (1): 345290
GH89 (1): 355262
GH92 (6): 350886; 392046; 368716; 42660; 222736; 359876
GH93 (3): 298385; 388600; 136093
GH94 (1): 21051
GH95 (2): 338317; 377485
GH105 (3): 121790; 177491; 312955
GH114 (1): 387999
GH115 (2): 1407; 158418
GH125 (3): 377502; 377024; 23404
GH127 (1): 143945
GH128 (3): 385298; 387792; 291870
GH131 (1): 384174
GH131+CBM1 (1): 33353
GH132 (2): 168403; 116533
GH134 (1): 401260
GH135 (1): 23862
GH142 (2): 317972; 336499
GH146 (1): 204718
GH152 (1): 348360
GH154 (1): 347089
GH184 (1): 402256
GH195 (1): 58946
GHnc (8): 396285; 405951; 124123; 145710; 402279; 211100; 7678; 318900
GT1 (7): 336363; 387675; 376525; 213219; 402910; 320203; 96276
GT2 (14): 392234; 408694; 362069; 88539; 393007; 405713; 389254; 339865; 42035; 238917; 368906; 368902; 186769; 60179
GT3 (1): 47099
GT4 (3): 290952; 398419; 341755
GT8 (3): 213602; 373016; 381305
GT15 (6): 49641; 36986; 405120; 383918; 390693; 366063
GT17 (1): 356753
GT20 (3): 406628; 397728; 374966
GT21 (1): 161187
GT22 (4): 384183; 342727; 341514; 385929
GT24 (1): 315349
GT31 (1): 286644
GT32 (4): 392905; 376361; 403820; 335255
GT33 (1): 52193
GT34 (2): 341891; 239681
GT35 (1): 384779
GT39 (3): 367359; 386189; 380654
GT41 (1): 95068
GT48 (1): 320474
GT50 (1): 272066
GT57 (2): 337765; 115027
GT58 (1): 128430
GT59 (1): 222459
GT61 (1): 350690
GT62 (4): 366171; 351943; 387401; 145786
GT66 (1): 356702
GT69 (1): 340083
GT71 (1): 220031
GT76 (1): 359138
GT90 (6): 373374; 388165; 337064; 389146; 387293; 309886
GT91 (1): 347436
GT139 (1): 250780
GTnc (14): 388983; 294560; 311061; 216371; 404212; 38116; 108871; 352465; 52802; 357613; 208362; 368966; 85629; 410092
PL1 (6): 410348; 405315; 407541; 407131; 106683; 353028
PL3 (2): 382081; 389589
PL4 (4): 73982; 16928; 404167; 402581
PL7 (1): 97869
PL9 (1): 382194
PL20 (1): 235710
PL26 (1): 223646
PL42 (1): 388685
CE1 (4): 111092; 223808; 402080; 409986
CE3 (2): 368920; 396869
CE4 (2): 403452; 339864
CE5 (6): 384908; 297868; 172939; 350005; 249470; 411035
CE5+CBM1 (1): 158258
CE8 (2): 395318; 348584
CE9 (1): 76949
CE12 (4): 191157; 161582; 359677; 73056
CE15 (2): 401390; 1635
CE16 (3): 305943; 403046; 372077
CEnc (5): 399325; 352145; 406163; 368195; 411051
AA1 (15): 411451; 352219; 393446; 367179; 388030; 409220; 352310; 402535; 401771; 356010; 398170; 380954; 387730; 365602; 408003
AA2 (4): 349357; 74394; 75813; 390852
AA3 (40): 360875; 407950; 379157; 350913; 383029; 354787; 342662; 392262; 385212; 338385; 150961; 378785; 46416; 159171; 376977; 371975; 410781; 221830; 344793; 386770; 353100; 217812; 397840; 381113; 4599; 131624; 392329; 386797; 407519; 386136; 388727; 93681; 353126; 391448; 402479; 183426; 36101; 321150; 410401; 391005
AA4 (2): 384375; 354596
AA5 (2): 35946; 22947
AA6 (1): 31810
AA7 (1): 408812
AA8 (3): 407364; 320977; 269846
AA8+AA3 (1): 407991
AA8+AA3+CBM1 (1): 384000
AA9 (17): 15213; 10711; 402383; 405676; 398953; 379815; 148415; 319902; 394971; 386751; 402347; 388992; 389491; 410065; 407989; 404660; 182913
AA9+CBM1 (3): 196660; 158026; 390332
AA9+CBM18 (1): 349422
AA11 (4): 48725; 286703; 116891; 376784
AA12 (2): 404664; 193567
AA16 (2): 391942; 405242
CBM1 (2): 389521; 363851
CBM1+GH5 (2): 273048; 341783
CBM1+GH6 (1): 81489
CBM13 (1): 391865
CBM18+CBM18+CBM18 (1): 399596
CBM18+CBM18+GH18 (1): 404039
CBM18+CE4+CBM18+CBM18 (1): 10195
CBM18+GH16 (1): 354043
CBM18+GH18 (1): 389314
CBM20 (1): 410472
CBM21 (1): 381851
CBM32+AA5 (1): 35206
CBM35+GH26 (1): 405103
CBM48 (2): 48993; 383418
CBM48+GH13 (1): 363548
CBM50 (2): 380000; 8359
CBM50+CBM50 (1): 357208
CBM50+CBM50+CBM50+CBM50 (1): 401258
CBM63 (1): 230938
CBMnc (1): 394267

This is Xylaria venustula FL0490 v1.0 (Xylven1).